MapMan bin: Solute transport > channels > ligand-gated cation channel (GLR)
Species: Amborella trichopoda
Database: MapMan bin assignment (PLAZA 5.0)
Identifier: 24.3.9
Parent bin: Solute transport > channels

Genes assigned to this bin (31):
ATR0580G377, ATR0807G252, ATR0580G442, ATR0580G380, ATR0580G252, ATR0317G027, ATR0602G170, ATR0752G211, ATR0752G064, ATR0580G227, ATR0317G116, ATR0580G417, ATR0564G266, ATR0752G033, ATR0580G150, ATR0749G021, ATR0580G231, ATR0580G173, ATR0580G042, ATR0580G350, ATR0594G010, ATR0580G385, ATR0712G082, ATR0580G265, ATR0602G142,
ATR0564G382, ATR0580G243, ATR0580G218, ATR0580G147, ATR0580G089, ATR0580G375
